# Homologous recombination - Salvelinus sp. IW2-2015 (Arctic char)
KEGG pathway salp03440
Organism: Salvelinus sp. IW2-2015 (Arctic char) (Eukaryotes > Animals > Fishes > other Teleostei)
Genes are placed on KEGG's reference pathway by orthology. The organism may not use every step.
Class: Genetic Information Processing > Replication and repair

Homologous recombination (HR) is essential for the accurate repair of DNA double-strand breaks (DSBs), potentially lethal lesions. HR takes place in the late S-G2 phase of the cell cycle and involves the generation of a single-stranded region of DNA, followed by strand invasion, formation of a Holliday junction, DNA synthesis using the intact strand as a template, branch migration and resolution. It is investigated that RecA/Rad51 family proteins play a central role. The breast cancer susceptibility protein Brca2 and the RecQ helicase BLM (Bloom syndrome mutated) are tumor suppressors that maintain genome integrity, at least in part, through HR.

Interactions and regulation (reference wiring, genes placed by orthology):
atm phosphorylates brca1.
brca1 binds brip1, bard1, rbbp8 and abraxas1/111981299 [FAM175A].
brca1 is linked to brca2 and sem1/111955298 [SHFM1] (relation type not given).
rbbp8 binds mre11a.
brip1 binds 111953403 [TOPBP1]/111973211 [TOPBP1].
brca2 binds sem1/111955298 [SHFM1].
rad50 binds mre11a and rbbp8.
rad50 is linked to nbn (relation type not given).
babam1 binds babam2/112068334 [BRE], 111950548 [BRCC3]/111964149 [BRCC3] and abraxas1/111981299 [FAM175A].
babam1 is linked to 111950586 [UIMC1]/111980744 [UIMC1] (relation type not given).
sycp3/111962674 [SYCP3]/111970363 [SYCP3] inhibits brca2.

Genes:
brip1 (111949483): Fanconi anemia group J protein [K15362; EC 5.6.2.3]
top3b (111949896): DNA topoisomerase 3-beta-1 [K03165; EC 5.6.2.1]
rad51d (111950256): DNA repair protein RAD51 homolog 4 isoform X1 [K10871]
111950548: lys-63-specific deubiquitinase BRCC36 isoform X1 [K11864; EC 3.4.19.-]
rad51c (111950562): DNA repair protein RAD51 homolog 3 [K10870]
111950586: BRCA1-A complex subunit RAP80 isoform X1 [K20775]
pold3 (111950751): DNA polymerase delta subunit 3 isoform X1 [K03504]
111951323: single-stranded DNA-binding protein, mitochondrial-like [K03111]
111951325: single-stranded DNA-binding protein, mitochondrial isoform X1 [K03111]
xrcc2 (111953303): DNA repair protein XRCC2 [K10879]
111953403: DNA topoisomerase 2-binding protein 1-A [K10728]
rbbp8 (111953493): DNA endonuclease RBBP8 isoform X1 [K20773; EC 3.1.-.-]
rad51b (111954496): DNA repair protein RAD51 homolog 2 isoform X1 [K10869]
xrcc3 (111954529): DNA repair protein XRCC3 isoform X1 [K10880]
rad51 (111954551): DNA repair protein RAD51 homolog 1 [K04482]
111955161: replication protein A 14 kDa subunit [K10740]
111955298: 26S proteasome complex subunit SEM1 [K10881]
111955910: replication protein A 32 kDa subunit-A isoform X1 [K10739]
rpa3 (111955938): replication protein A 14 kDa subunit [K10740]
pold2 (111958053): DNA polymerase delta subunit 2 [K02328]
atm (111958113): serine-protein kinase ATM isoform X1 [K04728; EC 2.7.11.1]
111958671: replication protein A 70 kDa DNA-binding subunit [K07466]
rpa2 (111958742): replication protein A 32 kDa subunit [K10739]
bard1 (111959807): BRCA1-associated RING domain protein 1 [K10683]
brca2 (111960628): breast cancer type 2 susceptibility protein isoform X1 [K08775]
blm (111962427): Bloom syndrome protein isoform X1 [K10901; EC 5.6.2.4]
sycp3 (111962470): synaptonemal complex protein 3 [K19528]
111962674: synaptonemal complex protein 3 [K19528]
abraxas1 (111962832): BRCA1-A complex subunit Abraxas 1-like [K20774]
111964149: lys-63-specific deubiquitinase BRCC36 [K11864; EC 3.4.19.-]
nbn (111964810): LOW QUALITY PROTEIN: nibrin [K10867]
111965214: replication protein A 32 kDa subunit [K10739]
111970363: synaptonemal complex protein 3 [K19528]
111973211: DNA topoisomerase 2-binding protein 1-A isoform X1 [K10728]
111973380: LOW QUALITY PROTEIN: DNA repair protein RAD51 homolog A-like isoform X1 [K04482]
rad54l (111976145): DNA repair and recombination protein RAD54-like [K10875; EC 5.6.2.-]
brca1 (111977731): breast cancer type 1 susceptibility protein isoform X1 [K10605; EC 2.3.2.27]
eme1 (111978330): crossover junction endonuclease EME1 isoform X1 [K10882; EC 3.1.22.-]
rad50 (111980702): DNA repair protein RAD50 [K10866; EC 3.6.-.-]
111980744: BRCA1-A complex subunit RAP80 isoform X1 [K20775]
111981299: BRCA1-A complex subunit Abraxas 1 [K20774]
111982657: replication protein A 70 kDa DNA-binding subunit [K07466]
112068334: BRISC and BRCA1-A complex member 2-like [K12173]
sem1 (112068413): 26S proteasome complex subunit SEM1 [K10881]
babam2 (112068772): BRISC and BRCA1-A complex member 2 [K12173]
rad52 (112069650): DNA repair protein RAD52 homolog isoform X1 [K10873]
mre11a (112071176): LOW QUALITY PROTEIN: double-strand break repair protein MRE11 [K10865]
babam1 (112072341): LOW QUALITY PROTEIN: BRISC and BRCA1-A complex member 1 [K20776]
pold1 (112074650): DNA polymerase delta catalytic subunit-like [K02327; EC 2.7.7.7]
rad54b (112075427): LOW QUALITY PROTEIN: DNA repair and recombination protein RAD54B [K10877; EC 5.6.2.-]
mus81 (112076423): LOW QUALITY PROTEIN: crossover junction endonuclease MUS81 [K08991; EC 3.1.22.-]
112080151: DNA repair protein XRCC2-like [K10879]
pold4 (112080848): DNA polymerase delta subunit 4 [K03505]
